Organism: Hydrogenobaculum sp. 3684, genome GCF_000213785.1 (Aquificota); 14 of 15 orthologous groups of one pathway present.

- NuoB, NADH:ubiquinone oxidoreductase 20 kD subunit (chain B) or related Fe-S oxidoreductase (COG0377; EC 7.1.1.2): HYD3684_RS03710 (WP_015419350.1, 177 aa)
  a ubiquinone + NADH + 5 H(+)(in) = a ubiquinol + NAD(+) + 4 H(+)(out)
- NuoD, NADH:ubiquinone oxidoreductase 49 kD subunit (chain D) (COG0649; EC 7.1.1.2): HYD3684_RS03715 (WP_015419351.1, 586 aa), HYD3684_RS03760 (WP_015419359.1, 571 aa)
  a ubiquinone + NADH + 5 H(+)(in) = a ubiquinol + NAD(+) + 4 H(+)(out)
- NuoK, NADH:ubiquinone oxidoreductase subunit 11 or 4L (chain K) (COG0713; EC 7.1.1.2): HYD3684_RS03735 (WP_015419354.1, 98 aa), HYD3684_RS03780 (WP_015419363.1, 106 aa)
  a ubiquinone + NADH + 5 H(+)(in) = a ubiquinol + NAD(+) + 4 H(+)(out)
- NuoA, NADH:ubiquinone oxidoreductase subunit 3 (chain A) (COG0838; EC 7.1.1.2): HYD3684_RS03705 (WP_015419349.1, 115 aa), HYD3684_RS03755 (WP_015419358.1, 123 aa)
  a ubiquinone + NADH + 5 H(+)(in) = a ubiquinol + NAD(+) + 4 H(+)(out)
- NuoJ, NADH:ubiquinone oxidoreductase subunit 6 (chain J) (COG0839; EC 7.1.1.2): HYD3684_RS03730 (WP_015419353.1, 165 aa), HYD3684_RS03775 (WP_015419362.1, 173 aa)
  a ubiquinone + NADH + 5 H(+)(in) = a ubiquinol + NAD(+) + 4 H(+)(out)
- NuoC, NADH:ubiquinone oxidoreductase 27 kD subunit (chain C) (COG0852; EC 7.1.1.2): HYD3684_RS03715 (WP_015419351.1, 586 aa), HYD3684_RS03760 (WP_015419359.1, 571 aa), HYD3684_RS06495 (WP_015419877.1, 478 aa)
  a ubiquinone + NADH + 5 H(+)(in) = a ubiquinol + NAD(+) + 4 H(+)(out)
- NuoH, NADH:ubiquinone oxidoreductase subunit 1 (chain H) (COG1005; EC 7.1.1.2): HYD3684_RS03720 (WP_012513792.1, 337 aa), HYD3684_RS03765 (WP_015419360.1, 348 aa)
  a ubiquinone + NADH + 5 H(+)(in) = a ubiquinol + NAD(+) + 4 H(+)(out)
- NuoN, NADH:ubiquinone oxidoreductase subunit 2 (chain N) (COG1007; EC 7.1.1.2): HYD3684_RS03750 (WP_015419357.1, 493 aa), HYD3684_RS03795 (WP_015419366.1, 464 aa)
  a ubiquinone + NADH + 5 H(+)(in) = a ubiquinol + NAD(+) + 4 H(+)(out)
- NuoM, NADH:ubiquinone oxidoreductase subunit 4 (chain M) (COG1008; EC 7.1.1.2): HYD3684_RS03745 (WP_015419356.1, 501 aa), HYD3684_RS03790 (WP_015419365.1, 492 aa)
  a ubiquinone + NADH + 5 H(+)(in) = a ubiquinol + NAD(+) + 4 H(+)(out)
- NuoL, Membrane H+-translocase/NADH:ubiquinone oxidoreductase subunit 5 (chain L)/Multisubunit Na+/H+ antiporter, MnhA subunit (COG1009; EC 7.1.1.2): HYD3684_RS03740 (WP_015419355.1, 633 aa), HYD3684_RS03785 (WP_015419364.1, 612 aa), HYD3684_RS05500 (WP_015419685.1, 529 aa)
  a ubiquinone + NADH + 5 H(+)(in) = a ubiquinol + NAD(+) + 4 H(+)(out)
- NuoG, NADH dehydrogenase/NADH:ubiquinone oxidoreductase 75 kD subunit (chain G) (COG1034; EC 7.1.1.2): HYD3684_RS02075 (WP_015419037.1, 619 aa)
  a ubiquinone + NADH + 5 H(+)(in) = a ubiquinol + NAD(+) + 4 H(+)(out)
- NuoI, Formate hydrogenlyase subunit 6/NADH:ubiquinone oxidoreductase 23 kD subunit (chain I) (COG1143; EC 7.1.1.2): HYD3684_RS01575 (WP_015418938.1, 321 aa), HYD3684_RS03725 (WP_015419352.1, 202 aa), HYD3684_RS03770 (WP_015419361.1, 208 aa)
  a ubiquinone + NADH + 5 H(+)(in) = a ubiquinol + NAD(+) + 4 H(+)(out)
- NuoF, NADH:ubiquinone oxidoreductase, NADH-binding 51 kD subunit (chain F) (COG1894; EC 7.1.1.2): HYD3684_RS01105 (WP_015418856.1, 425 aa)
  a ubiquinone + NADH + 5 H(+)(in) = a ubiquinol + NAD(+) + 4 H(+)(out)
- NuoE, NADH:ubiquinone oxidoreductase 24 kD subunit (chain E) (COG1905; EC 7.1.1.2): HYD3684_RS01100 (WP_015418855.1, 154 aa)
  a ubiquinone + NADH + 5 H(+)(in) = a ubiquinol + NAD(+) + 4 H(+)(out)
Not found in this genome: NDUFA12 (COG3761)

Pathway or system: NADH dehydrogenase.
